# Folate biosynthesis - Fervidobacterium islandicum
KEGG pathway fia00790
Organism: Fervidobacterium islandicum (Prokaryotes > Bacteria > Thermotogota > Fervidobacterium)
The steps and any description are KEGG's general ones. This genome's genes are matched to them by orthology.
Class: Metabolism > Metabolism of cofactors and vitamins

Tetrahydrofolate biosynthesis, GTP => THF (module M00126, partly present):
1) GTP => Formamidopyrimidine nucleoside triphosphate. GTP + H2O <=> Formamidopyrimidine nucleoside triphosphate (R00428, EC 3.5.4.16). Catalysed by GTP cyclohydrolase IB: folE2 (NA23_04390).
2) Formamidopyrimidine nucleoside triphosphate => 2,5-Diaminopyrimidine nucleoside triphosphate. Formamidopyrimidine nucleoside triphosphate + H2O <=> 2,5-Diaminopyrimidine nucleoside triphosphate + Formate (R05046, EC 3.5.4.16). Catalysed by GTP cyclohydrolase IB: folE2.
3) 2,5-Diaminopyrimidine nucleoside triphosphate <=> 2,5-Diamino-6-(5'-triphosphoryl-3',4'-trihydroxy-2'-oxopentyl)-amino-4-oxopyrimidine (R05048, EC 3.5.4.16). Catalysed by GTP cyclohydrolase IB: folE2.
4) 2,5-Diamino-6-(5'-triphosphoryl-3',4'-trihydroxy-2'-oxopentyl)-amino-4-oxopyrimidine => 7,8-Dihydroneopterin 3'-triphosphate. 7,8-Dihydroneopterin 3'-triphosphate + H2O <=> 2,5-Diamino-6-(5'-triphosphoryl-3',4'-trihydroxy-2'-oxopentyl)-amino-4-oxopyrimidine (R04639, EC 3.5.4.16). Catalysed by GTP cyclohydrolase IB: folE2.
5) 7,8-Dihydroneopterin 3'-triphosphate => Dihydroneopterin phosphate. Reaction R04638. No gene is listed for this step.
6) Dihydroneopterin phosphate => 7,8-Dihydroneopterin. Reaction R04621. No gene is listed for this step.
  Alternative to steps 5-6: 7,8-Dihydroneopterin 3'-triphosphate => 7,8-Dihydroneopterin. 7,8-Dihydroneopterin 3'-triphosphate + 3 H2O <=> 7,8-Dihydroneopterin + 3 Orthophosphate (R04620, EC 3.1.3.1). Catalysed by alkaline phosphatase: NA23_10030.
7) 7,8-Dihydroneopterin => 6-(Hydroxymethyl)-7,8-dihydropterin. Reaction R03504. No gene is listed for this step.
8) 6-(Hydroxymethyl)-7,8-dihydropterin => 6-Hydroxymethyl-7,8-dihydropterin diphosphate. ATP + 6-(Hydroxymethyl)-7,8-dihydropterin <=> AMP + 6-Hydroxymethyl-7,8-dihydropterin diphosphate (R03503, EC 2.7.6.3). Catalysed by 2-amino-4-hydroxy-6-hydroxymethyldihydropteridine diphosphokinase: folK (NA23_10250).
9) From the product of step 7: 6-(Hydroxymethyl)-7,8-dihydropterin => Dihydropteroate. 6-(Hydroxymethyl)-7,8-dihydropterin + 4-Aminobenzoate <=> Dihydropteroate + H2O (R03066, EC 2.5.1.15). Catalysed by dihydropteroate synthase: folP (NA23_01985).
10) From the product of step 8: 6-Hydroxymethyl-7,8-dihydropterin diphosphate => Dihydropteroate. 6-Hydroxymethyl-7,8-dihydropterin diphosphate + 4-Aminobenzoate <=> Diphosphate + Dihydropteroate (R03067, EC 2.5.1.15). Catalysed by dihydropteroate synthase: folP.
11) Dihydropteroate => Dihydrofolate. ATP + Dihydropteroate + L-Glutamate <=> ADP + Orthophosphate + Dihydrofolate (R02237, EC 6.3.2.12, 6.3.2.17). Catalysed by dihydrofolate synthase / folylpolyglutamate synthase: NA23_03645.
12) Dihydrofolate <=> Tetrahydrofolate. Tetrahydrofolate + NAD+ <=> Dihydrofolate + NADH + H+ (R00936, EC 1.5.1.3). Catalysed by dihydrofolate reductase: NA23_00130. Alternatively: Tetrahydrofolate + NADP+ <=> Dihydrofolate + NADPH + H+ (R00939, EC 1.5.1.3). Catalysed by dihydrofolate reductase: NA23_00130.

Further reactions:
  GTP => 2,5-Diamino-6-(5-phospho-D-ribosylamino)pyrimidin-4(3H)-one. GTP + 4 H2O <=> Formate + 2,5-Diamino-6-(5-phospho-D-ribosylamino)pyrimidin-4(3H)-one + 2 Orthophosphate (R00425, EC 3.5.4.25). Catalysed by 3,4-dihydroxy 2-butanone 4-phosphate synthase / GTP cyclohydrolase II: NA23_03860.
  7,8-Dihydroneopterin 3'-triphosphate => 6-Carboxy-5,6,7,8-tetrahydropterin. 7,8-Dihydroneopterin 3'-triphosphate + H2O <=> 6-Carboxy-5,6,7,8-tetrahydropterin + Acetaldehyde + Triphosphate (R09959, EC 4.1.2.50). Catalysed by 6-pyruvoyltetrahydropterin/6-carboxytetrahydropterin synthase: queD (NA23_10390).
  7,8-Dihydroneopterin 3'-triphosphate => 6-Pyruvoyltetrahydropterin. 7,8-Dihydroneopterin 3'-triphosphate <=> 6-Pyruvoyltetrahydropterin + Triphosphate (R04286, EC 4.2.3.12). Catalysed by 6-pyruvoyltetrahydropterin/6-carboxytetrahydropterin synthase: queD.
  4-(beta-D-Ribofuranosyl)aniline 5'-phosphate + 6-Hydroxymethyl-7,8-dihydropterin diphosphate => N-[(7,8-Dihydropterin-6-yl)methyl]-4-(beta-D-ribofuranosyl)aniline 5'-phosphate. 6-Hydroxymethyl-7,8-dihydropterin diphosphate + 4-(beta-D-Ribofuranosyl)aniline 5'-phosphate <=> N-[(7,8-Dihydropterin-6-yl)methyl]-4-(beta-D-ribofuranosyl)aniline 5'-phosphate + Diphosphate (R10339, EC 2.5.1.105). Catalysed by 7,8-dihydropterin-6-yl-methyl-4-(beta-D-ribofuranosyl)aminobenzene 5'-phosphate synthase: NA23_03155.
  Dihydrofolate <=> Folate. Dihydrofolate + NAD+ <=> Folate + NADH + H+ (R02235, EC 1.5.1.3). Catalysed by dihydrofolate reductase: NA23_00130.
  Folate => Tetrahydrofolate. Tetrahydrofolate + 2 NAD+ <=> Folate + 2 NADH + 2 H+ (R00937, EC 1.5.1.3). Catalysed by dihydrofolate reductase: NA23_00130.
  Tetrahydrofolate <=> THF-L-glutamate. ATP + Tetrahydrofolate + L-Glutamate <=> ADP + Orthophosphate + THF-L-glutamate (R00942, EC 6.3.2.17). Catalysed by dihydrofolate synthase / folylpolyglutamate synthase: NA23_03645.
  Folate => Tetrahydrofolate. Tetrahydrofolate + 2 NADP+ <=> Folate + 2 NADPH + 2 H+ (R00940, EC 1.5.1.3). Catalysed by dihydrofolate reductase: NA23_00130.
  Dihydrofolate <=> Folate. Dihydrofolate + NADP+ <=> Folate + NADPH + H+ (R02236, EC 1.5.1.3). Catalysed by dihydrofolate reductase: NA23_00130.
  7,8-Dihydrobiopterin => Tetrahydrobiopterin. Tetrahydrobiopterin + NADP+ <=> 7,8-Dihydrobiopterin + NADPH + H+ (R11765, EC 1.5.1.3). Catalysed by dihydrofolate reductase: NA23_00130.
  THF-polyglutamate <=> THF-polyglutamate. ATP + THF-polyglutamate(n) + L-Glutamate <=> ADP + Orthophosphate + THF-polyglutamate(n+1) (R04241, EC 6.3.2.17). Catalysed by dihydrofolate synthase / folylpolyglutamate synthase: NA23_03645.
